2-deoxy-D-ribose 1-phosphate degradation in Hydrogenivirga caldilitoris

Class: Carbohydrate degradation. Proteins placed by automatic annotation (unreviewed entries).

Sub-pathway: D-glyceraldehyde 3-phosphate and acetaldehyde from 2-deoxy-alpha-D-ribose 1-phosphate
Step 2 of 2: deoxyribose-phosphate aldolase (EC 4.1.2.4). Genes: deoC (BCF55_0466, A0A497XPX2)
  2-deoxy-D-ribose 5-phosphate = D-glyceraldehyde 3-phosphate + acetaldehyde [RHEA:12821]
